peptidoglycan biosynthesis V (β-lactam resistance)

Organism: Streptococcus pneumoniae D39
Source: SPNE373153Cyc 17.0 (computationally predicted pathway/genome database)

Steps:
[UDP-N-acetylmuramoyl-pentapeptide biosynthesis II (lysine-containing)]
1. UDP-N-acetyl-α-D-glucosamine + phosphoenolpyruvate => UDP-N-acetyl-α-D-glucosamine-enolpyruvate + phosphate (EC 2.5.1.7; UDPNACETYLGLUCOSAMENOLPYRTRANS-RXN)
   enzyme: UDP-N-acetylglucosamine 1-carboxyvinyltransferase, encoded by murA-1 (SPD_0967), murA-2 (SPD_1764); located in cytoplasm
2. H+ + NADPH + UDP-N-acetyl-α-D-glucosamine-enolpyruvate => NADP+ + UDP-N-α-D-acetylmuramate (EC 1.1.1.158; UDPNACETYLMURAMATEDEHYDROG-RXN)
   enzyme: UDP-N-acetylenolpyruvoylglucosamine reductase, encoded by murB (SPD_1222); located in cytoplasm
3. L-alanine + UDP-N-α-D-acetylmuramate + ATP => H+ + UDP-N-acetylmuramyl-L-Ala + phosphate + ADP (EC 6.3.2.8; UDP-NACMUR-ALA-LIG-RXN)
   enzyme: UDP-N-acetylmuramate--L-alanine ligase, encoded by murC (SPD_1349); located in cytoplasm
4. L-glutamate => D-glutamate (EC 5.1.1.3; GLUTRACE-RXN)
   enzyme: glutamate racemase, encoded by murI (SPD_1661); located in cytoplasm
5. UDP-N-acetylmuramyl-L-Ala + D-glutamate + ATP => H+ + UDP-N-acetylmuramoyl-L-alanyl-D-glutamate + phosphate + ADP (EC 6.3.2.9; UDP-NACMURALA-GLU-LIG-RXN)
   enzyme: UDP-N-acetylmuramoyl-L-alanyl-D-glutamate synthetase, encoded by murD (SPD_0598); located in cytoplasm
   follows step 3
6. UDP-N-acetylmuramoyl-L-alanyl-D-glutamate + L-lysine + ATP => H+ + phosphate + UDP-N-acetylmuramoyl-L-alanyl-γ-D-glutamyl-L-lysine + ADP (EC 6.3.2.7; 6.3.2.7-RXN)
   enzyme: UDP-N-acetylmuramoyl-L-alanyl-D-glutamate--L-lysine ligase, encoded by murE (SPD_1359); located in cytoplasm; evidence: computational, PMID 15189570
7. 2 D-alanine + ATP => H+ + D-alanyl-D-alanine + phosphate + ADP (EC 6.3.2.4; DALADALALIG-RXN)
   enzyme: D-alanyl-alanine synthetase A, encoded by ddl (SPD_1484); located in cytoplasm
8. UDP-N-acetylmuramoyl-L-alanyl-γ-D-glutamyl-L-lysine + D-alanyl-D-alanine + ATP => H+ + UDP-N-acetyl-α-D-muramoyl-L-alanyl-γ-D-glutamyl-L-lysyl-D-alanyl-D-alanine + phosphate + ADP (EC 6.3.2.10; 6.3.2.10-RXN)
   enzyme: UDP-N-acetylmuramoylalanyl-D-glutamyl-2,6- diaminopimelate--D-alanyl-D-alanine ligase, encoded by murF (SPD_1483); located in cytoplasm
   follows step 6
9. UDP-N-acetyl-α-D-muramoyl-L-alanyl-γ-D-glutamyl-L-lysyl-D-alanyl-D-alanine + H2O => UDP-N-acetylmuramoyl-L-alanyl-γ-D-glutamyl-L-lysyl-D-alanine + D-alanine (EC 3.4.17.14; 3.4.17.14-RXN)
   no enzyme is linked to this step in the database
10. UDP-N-acetylmuramoyl-L-alanyl-γ-D-glutamyl-L-lysyl-D-alanine + di-trans,octa-cis-undecaprenyl phosphate => N-acetylmuramoyl-L-alanyl-γ-D-glutamyl-L-lysyl- D-alanyl-diphosphoundecaprenol + uridine-5'-monophosphate (EC 2.7.8.13; RXN-11347)
   enzyme: phospho-N-acetylmuramoyl-pentapeptide-transferase, encoded by mraY (SPD_0307); located in cytoplasm
11. N-acetylmuramoyl-L-alanyl-γ-D-glutamyl-L-lysyl- D-alanyl-diphosphoundecaprenol + UDP-N-acetyl-α-D-glucosamine => H+ + N-acetylmuramoyl-L-alanyl-D-glutamyl-L-lysyl-D-alanine-diphosphoundecaprenyl-N-acetylglucosamine + UDP (EC 2.4.1.227; RXN-11346)
   enzyme: undecaprenyldiphospho-muramoylpentapeptide beta-N- acetylglucosaminyltransferase, encoded by murG (SPD_0599); located in cytoplasm
12. H+ + N-acetylmuramoyl-L-alanyl-D-glutamyl-L-lysyl-D-alanine-diphosphoundecaprenyl-N-acetylglucosamine + ammonia => N-acetylmuramoyl-L-alanyl-D-isoglutaminyl-L-lysyl-D-alanyl-diphosphoundecaprenyl-N-acetylglucosamine + H2O (RXN-11345)
   no enzyme is linked to this step in the database
13. N-acetylmuramoyl-L-alanyl-D-isoglutaminyl-L-lysyl-D-alanyl-diphosphoundecaprenyl-N-acetylglucosamine + D-aspartate + ATP => H+ + N-acetylmuramoyl-L-alanyl-D-isoglutaminyl-N-(β-D-asparatyl)-L-lysyl-D-alanine-diphosphoundecaprenyl-N-acetylglucosamine + ADP + phosphate (EC 6.3.1.12; RXN-11344)
   no enzyme is linked to this step in the database
14. N-acetylmuramoyl-L-alanyl-D-isoglutaminyl-N-(β-D-asparatyl)-L-lysyl-D-alanine-diphosphoundecaprenyl-N-acetylglucosamine + ammonium => N-acetylmuramoyl-L-alanyl-D-isoglutaminyl-N-(β-D-asparaginyl)-L-lysyl-D-alanine-diphosphoundecaprenyl-N-acetylglucosamine + H2O (RXN-11343)
   no enzyme is linked to this step in the database
15. 2 N-acetylmuramoyl-L-alanyl-D-isoglutaminyl-N-(β-D-asparaginyl)-L-lysyl-D-alanine-diphosphoundecaprenyl-N-acetylglucosamine => H+ + a peptidoglycan dimer (tetrapeptide) + di-trans,octa-cis-undecaprenyl diphosphate (EC 2.4.1.129; RXN-11348)
   no enzyme is linked to this step in the database
16. 2 peptidoglycan dimer (tetrapeptide) + 3 H2O => H+ + a peptidoglycan tetramer with L,D cross-links (L-lys-D-Asn-L-Lys) + di-trans,octa-cis-undecaprenyl diphosphate + 4 D-alanine (EC 3.4.16; RXN-11349)
   no enzyme is linked to this step in the database
17. a peptidoglycan + N-acetylmuramoyl-L-alanyl-D-glutamyl-L-lysyl-D-alanyl-D-alanine-diphosphoundecaprenyl-N-acetylglucosamine => di-trans,octa-cis-undecaprenyl diphosphate + a peptidoglycan (EC 2.4.1.129; 2.4.1.129-RXN)
   enzyme: peptidoglycan glycosyltransferase, encoded by pbp1A (SPD_0336); located in extracellular space; evidence: computational, PMID 15189570

Genes (12): murA-1, murA-2, murB, murC, murI, murD, murE, ddl, murF, mraY, murG, pbp1A

Identifier: PWY-6470
Synonyms: penicillin resistance; β-lactam resistance
Pathway class: Peptidoglycan Biosynthesis; Antibiotic Resistance
Sub-pathways: UDP-N-acetylmuramoyl-pentapeptide biosynthesis II (lysine-containing)
Linked pathways: UDP-N-acetyl-α-D-glucosamine -> UDP-N-acetyl-D-glucosamine biosynthesis I; L-lysine -> lysine biosynthesis I; L-alanine -> alanine biosynthesis I; D-alanine -> alanine biosynthesis I
Evidence: computational
